Glutamine biosynthesis in Rubripirellula lacrimiformis K22.7

Genome GCF_007741535.1 (Planctomycetota); 6 of 6 orthologous groups present.

- GdhA, Glutamate dehydrogenase (COG0334; EC 1.4.1.2;EC 1.4.1.4): K227x_RS21075 (WP_145172650.1, 460 aa), K227x_RS26740 (WP_145175227.1, 445 aa), K227x_RS29305 (WP_145178620.1, 414 aa)
  L-glutamate + NAD(+) + H2O = 2-oxoglutarate + NH4(+) + NADH + H(+); L-glutamate + NADP(+) + H2O = 2-oxoglutarate + NH4(+) + NADPH + H(+)
- GlnA, Glutamine synthetase (COG0174; EC 6.3.1.2): K227x_RS24170 (WP_145173961.1, 341 aa)
  L-glutamate + NH4(+) + ATP = L-glutamine + ADP + phosphate + H(+)
- GltB1, Glutamate synthase domain 1 (COG0067; EC 1.4.1.13): K227x_RS07380 (WP_246146637.1, 1525 aa)
  2 L-glutamate + NADP(+) = L-glutamine + 2-oxoglutarate + NADPH + H(+)
- GltB2, Glutamate synthase domain 2 (COG0069; EC 1.4.1.13): K227x_RS07380 (WP_246146637.1, 1525 aa)
  2 L-glutamate + NADP(+) = L-glutamine + 2-oxoglutarate + NADPH + H(+)
- GltB3, Glutamate synthase domain 3 (COG0070; EC 1.4.1.13): K227x_RS07380 (WP_246146637.1, 1525 aa), K227x_RS27455 (WP_145175588.1, 256 aa)
  2 L-glutamate + NADP(+) = L-glutamine + 2-oxoglutarate + NADPH + H(+)
- GltD, NADPH-dependent glutamate synthase small chain (COG0493; EC 1.4.1.13): K227x_RS07375 (WP_145168930.1, 501 aa)
  2 L-glutamate + NADP(+) = L-glutamine + 2-oxoglutarate + NADPH + H(+)
